MET activates RAP1 and RAC1

Organism: Canis familiaris
Source: Reactome R-CFA-8875555

Inferred computationally, by protein orthology, from the curated human pathway; names of forms and residue numbers follow that pathway's proteins.

References, PMID: 24518591, 10871282, 16849525, 10753869, 12006644

Parent pathway: MET promotes cell motility

Steps in order:

Step 1. GAB1 recruits CRK,CRKL to MET
Inputs: HGF:p-4Y-MET:p-5Y-GAB1, HGF:p-4Y-MET:GRB2-1:p-5Y-GAB1 [plasma membrane] + CRK, CRKL [cytosol]
Outputs: HGF:p-4Y-MET:p-5Y-GAB1, HGF:p-4Y-MET:GRB2-1:p-5Y-GAB1:CRK,CRKL [plasma membrane]
Where:
  HGF:p-4Y-MET:p-5Y-GAB1, HGF:p-4Y-MET:GRB2-1:p-5Y-GAB1 = any of HGF:p-4Y-MET dimer:GRB2-1:p-5Y-GAB1, HGF:p-4Y-MET dimer:p-5Y-GAB1
  HGF:p-4Y-MET dimer:GRB2-1:p-5Y-GAB1 = complex of HGF:p-Y1234,Y1235,Y1349,Y1356-MET dimer, p-5Y-GAB1, GRB2-1
  HGF:p-Y1234,Y1235,Y1349,Y1356-MET dimer = complex of 2 HGF dimer:p-Y1234,Y1235,Y1349,Y1356-MET
  HGF dimer:p-Y1234,Y1235,Y1349,Y1356-MET = complex of HGF dimer, p-Y1234,Y1235,Y1349,Y1356-MET
  HGF dimer = complex of HGF(495-728), HGF(32-494)
  p-Y1234,Y1235,Y1349,Y1356-MET: with O4'-phospho-L-tyrosine at 1234, O4'-phospho-L-tyrosine at 1235, O4'-phospho-L-tyrosine at 1349, O4'-phospho-L-tyrosine at 1356
  p-5Y-GAB1: with O4'-phospho-L-tyrosine at 627, O4'-phospho-L-tyrosine at 659, O4'-phospho-L-tyrosine at 447, O4'-phospho-L-tyrosine at 472, O4'-phospho-L-tyrosine at 589
  HGF:p-4Y-MET dimer:p-5Y-GAB1 = complex of HGF:p-Y1234,Y1235,Y1349,Y1356-MET dimer, p-5Y-GAB1
  CRK, CRKL = any of CRKL, CRK
  HGF:p-4Y-MET:p-5Y-GAB1, HGF:p-4Y-MET:GRB2-1:p-5Y-GAB1:CRK,CRKL = complex of HGF:p-4Y-MET:p-5Y-GAB1, HGF:p-4Y-MET:GRB2-1:p-5Y-GAB1, CRK, CRKL
References, PMID: 11146548, 10871282, 10618718, 10753869, 12138161
Follows, from another pathway: MET phosphorylates GAB1 (in MET activates PI3K/AKT signaling)
Followed by: step 4, step 2
Leads on, in another pathway, to: GGA3 associates with activated MET receptor (in MET receptor recycling)

Step 2. RAPGEF1 binds CRK,CRKL
Inputs: HGF:p-4Y-MET:p-5Y-GAB1, HGF:p-4Y-MET:GRB2-1:p-5Y-GAB1:CRK,CRKL [plasma membrane] + RAPGEF1 [cytosol]
Outputs: HGF:p-4Y-MET:p-5Y-GAB1, HGF:p-4Y-MET:GRB2-1:p-5Y-GAB1:CRK,CRKL:RAPGEF1 [plasma membrane]
Where:
  HGF:p-4Y-MET:p-5Y-GAB1, HGF:p-4Y-MET:GRB2-1:p-5Y-GAB1:CRK,CRKL:RAPGEF1 = complex of HGF:p-4Y-MET:p-5Y-GAB1, HGF:p-4Y-MET:GRB2-1:p-5Y-GAB1:CRK,CRKL, RAPGEF1
References, PMID: 10753869, 12006644
Followed by: step 3

Step 3. RAPGEF1 activates RAP1
Inputs: GTP [cytosol] + RAP1:GDP [plasma membrane]
Outputs: GDP [cytosol] + RAP1:GTP [plasma membrane]
Catalyst: HGF:p-4Y-MET:p-5Y-GAB1, HGF:p-4Y-MET:GRB2-1:p-5Y-GAB1:CRK,CRKL:RAPGEF1 [plasma membrane], guanyl-nucleotide exchange factor activity (active unit: RAPGEF1)
Where:
  RAP1:GDP = complex of GDP, RAP1
  RAP1 = any of RAP1A, RAP1B
  RAP1:GTP = complex of RAP1, GTP
References, PMID: 10753869, 12006644

Step 4. CRK,CRKL recruits RAC1 GEF to activated MET
Inputs: (DOCK7) [cytosol] + HGF:p-4Y-MET:p-5Y-GAB1, HGF:p-4Y-MET:GRB2-1:p-5Y-GAB1:CRK,CRKL [plasma membrane]
Outputs: HGF:p-4Y-MET:p-5Y-GAB1, HGF:p-4Y-MET:GRB2-1:p-5Y-GAB1:CRK,CRKL:(DOCK7) [plasma membrane]
Where:
  (DOCK7) = any of DOCK7
  HGF:p-4Y-MET:p-5Y-GAB1, HGF:p-4Y-MET:GRB2-1:p-5Y-GAB1:CRK,CRKL:(DOCK7) = complex of (DOCK7), HGF:p-4Y-MET:p-5Y-GAB1, HGF:p-4Y-MET:GRB2-1:p-5Y-GAB1:CRK,CRKL
References, PMID: 24518591, 16849525, 12006644
Followed by: step 5

Step 5. DOCK7 activates RAC1
Inputs: RAC1:GDP [plasma membrane] + GTP [cytosol]
Outputs: RAC1:GTP [plasma membrane] + GDP [cytosol]
Catalyst: HGF:p-4Y-MET:p-5Y-GAB1, HGF:p-4Y-MET:GRB2-1:p-5Y-GAB1:CRK,CRKL:(DOCK7) [plasma membrane], guanyl-nucleotide exchange factor activity (active unit: (DOCK7))
Where:
  RAC1:GDP = complex of RAC1, GDP
  RAC1:GTP = complex of RAC1, GTP
References, PMID: 18614017, 24518591

Participating genes (11): A0A8I3NGQ0, CRKL, DOCK7, GAB1, GRB2, HGF, MET, RAC1, RAP1A, RAP1B, RAPGEF1